# Photosynthesis > photophosphorylation > photosystem II > photosynthetic acclimation > acclimation factor activities > acclimation factor (APE)

Organism: Dioscorea dumetorum
Source: MapMan bin assignment (PLAZA 5.0)

Genes assigned to this bin (1):
- DDU613G0374

Identifier: 1.1.1.5.5.2
Parent bin: Photosynthesis > photophosphorylation > photosystem II > photosynthetic acclimation > acclimation factor activities
